Pathway: Vitamin B6 metabolism - Paracoccus kondratievae
KEGG pathway pkd00750
Organism: Paracoccus kondratievae (Prokaryotes > Bacteria > Alphaproteobacteria > Paracoccus)
Genes are placed on KEGG's reference pathway by orthology. The organism may not use every step.
Class: Metabolism > Metabolism of cofactors and vitamins

[Pyridoxal phosphate biosynthesis, erythrose-4P => pyridoxal-P (module M00124, partly present)]
Step 1: D-Erythrose 4-phosphate <=> 4-Phospho-D-erythronate. Reaction R01825. No gene is listed for this step.
Step 2: 4-Phospho-D-erythronate <=> 2-Oxo-3-hydroxy-4-phosphobutanoate. Reaction R04210. No gene is listed for this step.
Step 3: 2-Oxo-3-hydroxy-4-phosphobutanoate <=> O-Phospho-4-hydroxy-L-threonine. O-Phospho-4-hydroxy-L-threonine + 2-Oxoglutarate <=> 2-Oxo-3-hydroxy-4-phosphobutanoate + L-Glutamate (R05085, EC 2.6.1.52). Catalysed by phosphoserine aminotransferase: F8A10_08785.
Step 4: O-Phospho-4-hydroxy-L-threonine => 2-Amino-3-oxo-4-phosphonooxybutyrate. O-Phospho-4-hydroxy-L-threonine + NAD+ <=> 2-Amino-3-oxo-4-phosphonooxybutyrate + NADH + H+ (R05681, EC 1.1.1.262). Catalysed by 4-hydroxythreonine-4-phosphate dehydrogenase: pdxA (F8A10_04995).
Step 5: 2-Amino-3-oxo-4-phosphonooxybutyrate => 3-Amino-2-oxopropyl phosphate. 2-Amino-3-oxo-4-phosphonooxybutyrate <=> 3-Amino-2-oxopropyl phosphate + CO2 (R07406, EC 1.1.1.262). Catalysed by 4-hydroxythreonine-4-phosphate dehydrogenase: pdxA.
Step 6: 3-Amino-2-oxopropyl phosphate => Pyridoxine phosphate. 3-Amino-2-oxopropyl phosphate + 1-Deoxy-D-xylulose 5-phosphate <=> Pyridoxine phosphate + Orthophosphate + 2 H2O (R05838, EC 2.6.99.2). Catalysed by pyridoxine 5-phosphate synthase: F8A10_16560.
Step 7: Pyridoxine phosphate => Pyridoxal phosphate. Pyridoxine phosphate + Oxygen <=> Hydrogen peroxide + Pyridoxal phosphate (R00278, EC 1.4.3.5). Catalysed by pyridoxamine 5'-phosphate oxidase: pdxH (F8A10_03160).

[Further reactions]
* O-Phospho-4-hydroxy-L-threonine => 4-Hydroxy-L-threonine. O-Phospho-4-hydroxy-L-threonine + H2O <=> 4-Hydroxy-L-threonine + Orthophosphate (R05086, EC 4.2.3.1). Catalysed by threonine synthase: F8A10_07025.
* Pyridoxine <=> Pyridoxal. Pyridoxine + NADP+ <=> Pyridoxal + NADPH + H+ (R01708, EC 1.1.1.65). Catalysed by pyridoxine 4-dehydrogenase: F8A10_16835.
* Pyridoxal => Pyridoxal phosphate. ATP + Pyridoxal <=> ADP + Pyridoxal phosphate (R00174, EC 2.7.1.35). Catalysed by pyridoxine kinase: F8A10_13350.
* Pyridoxine <=> Pyridoxal. Pyridoxine + Oxygen <=> Pyridoxal + Hydrogen peroxide (R01711, EC 1.4.3.5). Catalysed by pyridoxamine 5'-phosphate oxidase: pdxH.
* Pyridoxine => Pyridoxine phosphate. ATP + Pyridoxine <=> ADP + Pyridoxine phosphate (R01909, EC 2.7.1.35). Catalysed by pyridoxine kinase: F8A10_13350.
* Pyridoxamine phosphate => Pyridoxal phosphate. Pyridoxamine phosphate + H2O + Oxygen <=> Pyridoxal phosphate + Ammonia + Hydrogen peroxide (R00277, EC 1.4.3.5). Catalysed by pyridoxamine 5'-phosphate oxidase: pdxH.
* Pyridoxamine <=> Pyridoxal. Pyridoxamine + H2O + Oxygen <=> Pyridoxal + Ammonia + Hydrogen peroxide (R01710, EC 1.4.3.5). Catalysed by pyridoxamine 5'-phosphate oxidase: pdxH.
* Pyridoxamine => Pyridoxamine phosphate. ATP + Pyridoxamine <=> ADP + Pyridoxamine phosphate (R02493, EC 2.7.1.35). Catalysed by pyridoxine kinase: F8A10_13350.
